GMP biosynthesis in Zobellella taiwanensis

Class: Purine metabolism. Proteins placed by automatic annotation (unreviewed entries).

Sub-pathway: GMP from XMP (L-Gln route)
Step 1 of 1: GMP synthase (glutamine-hydrolyzing) (EC 6.3.5.2). Genes: guaA (C7I36_14600, A0A2P7QJQ0)
  XMP + L-glutamine + ATP + H2O = GMP + L-glutamate + AMP + diphosphate + 2 H(+) [RHEA:11680]
